Carbohydrate-active enzymes of one genome, by CAZy family (locus or protein name [GenBank protein]).
Glycoside Hydrolases (GH) in 55 proteins; GlycosylTransferases (GT) in 47 proteins; Carbohydrate Esterases (CE) in 5 proteins; Carbohydrate-Binding Modules (CBM) in 8 proteins

GH1 (2): E3173_05760 [QJZ87518.1]; E3173_04705 [QJZ87333.1]
GH2 (2): E3173_03775 (EbgA) [QJZ87173.1]; E3173_22375 [QJZ90459.1]
GH3 (2): E3173_16675 (NagZ) [QJZ89439.1]; E3173_08675 (BglX) [QJZ88047.1]
GH4 (3): E3173_25720 (MelA) [QJZ91055.1]; E3173_00320 [QJZ86524.1]; E3173_11655 [QJZ88568.1]
GH8 (1): E3173_01420 (BcsZ) [QJZ86729.1]
GH13 (5): E3173_10495 (AmyA) [QJZ88357.1]; E3173_25090 (TreC) [QJZ90940.1]; E3173_01180 (MalS) [QJZ86684.1]; E3173_14570 (fragment) [QJZ89075.1]; E3173_14565 (fragment) [QJZ89074.1]
GH23 (4): E3173_24410 (SltY) [QJZ90820.1]; E3173_06585 (MltF) [QJZ87658.1]; E3173_15640 (EmtA) [QJZ89254.1]; E3173_04360 (MltC) [QJZ91437.1]
GH23+CBM50+CBM50 (1): E3173_23295 (MltD) [QJZ90619.1]
GH24 (11): E3173_06190 (fragment) [QJZ87591.1]; E3173_12620 (fragment) [QJZ88739.1]; E3173_14175 [QJZ89006.1]; E3173_18130 [QJZ89706.1]; E3173_10110 [QJZ88292.1]; E3173_16440 [QJZ89398.1]; E3173_13015 [QJZ88797.1]; E3173_17520 [QJZ89597.1]; E3173_08915 [QJZ88093.1]; E3173_20130 [QJZ90052.1]; E3173_15095 [QJZ89165.1]
GH25 (1): E3173_09240 [QJZ88148.1]
GH31 (2): E3173_00755 (YicI) [QJZ86603.1]; E3173_27040 (YihQ) [QJZ91295.1]
GH32 (1): E3173_07535 [QJZ87834.1]
GH37 (2): E3173_01480 (TreF) [QJZ86740.1]; E3173_15585 (TreA) [QJZ89243.1]
GH63 (1): E3173_03755 [QJZ87169.1]
GH65 (1): E3173_14530 (YcjT) [QJZ89068.1]
GH73 (1): E3173_16810 (FlgJ) [QJZ89466.1]
GH77 (1): E3173_02195 (MalQ) [QJZ86877.1]
GH102 (1): E3173_05260 (MltA) [QJZ87426.1]
GH103 (1): E3173_05835 [QJZ87531.1]
GH104 (1): E3173_15970 [QJZ89315.1]
GH127 (1): E3173_01150 [QJZ86679.1]
GH186 (2): E3173_16970 (MdoG) [QJZ91579.1]; E3173_13345 [QJZ88859.1]
GHnc (4): E3173_01185 [QJZ86685.1]; E3173_05040 [QJZ87388.1]; E3173_00535 (EtgA) [QJZ86563.1]; E3173_16730 (YceG) [QJZ89450.1]
GT1 (1): E3173_18995 [QJZ89854.1]
GT2 (10): E3173_09555 [QJZ88205.1]; E3173_16965 (MdoH) [QJZ89495.1]; E3173_09545 [QJZ88203.1]; E3173_08050 (ArnC) [QJZ87931.1]; E3173_17205 (PgaC) [QJZ89540.1]; E3173_01410 (BcsA) [QJZ86727.1]; E3173_01825 [QJZ86803.1]; E3173_09470 (WcaE) [QJZ88189.1]; E3173_09450 (WcaA) [QJZ88185.1]; E3173_00950 (WaaH) [QJZ86641.1]
GT4 (6): E3173_00885 [QJZ86628.1]; E3173_09570 [QJZ88208.1]; E3173_09525 (WcaL) [QJZ88199.1]; E3173_00910 [QJZ86633.1]; E3173_09495 (WcaI) [QJZ88193.1]; E3173_28320 [QJZ91746.1]
GT5 (1): E3173_02115 (GlgA) [QJZ86861.1]
GT8 (2): E3173_00905 [QJZ86632.1]; E3173_00895 (WaaO) [QJZ86630.1]
GT9 (3): E3173_00920 (RfaC) [QJZ86635.1]; E3173_00925 (RfaF) [QJZ86636.1]; E3173_00880 (RfaQ) [QJZ86627.1]
GT19 (1): E3173_23445 (LpxB) [QJZ90642.1]
GT20 (1): E3173_10825 (OtsA) [QJZ88414.1]
GT26 (1): E3173_27485 (RffM) [QJZ91369.1]
GT28 (1): E3173_23890 (MurG) [QJZ90727.1]
GT30 (1): E3173_00875 [QJZ86626.1]
GT35 (2): E3173_02190 (MalP) [QJZ86876.1]; E3173_02120 [QJZ86862.1]
GT44 (3): E3173_27960 (ToxB) [QJZ91693.1]; E3173_04245 (fragment) [QJZ87256.1]; E3173_04250 [QJZ87257.1]
GT51 (4): E3173_03105 (MtgA) [QJZ87047.1]; E3173_06780 (PbpC) [QJZ87696.1]; E3173_02295 (MrcA) [QJZ86897.1]; E3173_23605 (MrcB) [QJZ90672.1]
GT56 (1): E3173_27495 (RffT) [QJZ91371.1]
GT83 (1): E3173_08035 (ArnT) [QJZ87928.1]
GT119 (2): E3173_20980 (MrdB) [QJZ90194.1]; E3173_23895 (FtsW) [QJZ90728.1]
GT120 (1): E3173_27490 (WzyE) [QJZ91370.1]
GT121 (1): E3173_00915 (RfaL) [QJZ86634.1]
GTnc (4): E3173_09460 (WcaC) [QJZ88187.1]; E3173_21360 (NrfB) [QJZ90265.1]; E3173_20000 (Nleb2) [QJZ90028.1]; E3173_04265 (NleB) [QJZ87259.1]
CE4+GH153 (1): E3173_17200 (PgaB) [QJZ89539.1]
CE8 (1): E3173_20250 [QJZ90072.1]
CE9 (2): E3173_03485 (NagA) [QJZ87116.1]; E3173_20790 (NagA) [QJZ90167.1]
CE11 (1): E3173_23860 (LpxC) [QJZ90721.1]
CBM34+GH13 (1): E3173_22095 (MalZ) [QJZ90405.1]
CBM48+GH13 (2): E3173_02105 (GlgX) [QJZ86859.1]; E3173_02100 (GlgB) [QJZ86858.1]
CBM50 (4): E3173_06030 (KbP) [QJZ87564.1]; E3173_11020 (MepM) [QJZ88449.1]; E3173_04900 [QJZ87367.1]; E3173_05640 (NlpD) [QJZ87495.1]

This is Escherichia coli O157:H7 OK1.